ADP-L-glycero-beta-D-manno-heptose biosynthesis in Kiloniella spongiae

Class: Nucleotide-sugar biosynthesis. Proteins placed by automatic annotation (unreviewed entries).

Sub-pathway: ADP-L-glycero-beta-D-manno-heptose from D-glycero-beta-D-manno-heptose 7-phosphate
Step 3 of 4: D-glycero-beta-D-manno-heptose 1-phosphate adenylyltransferase (EC 2.7.7.70); D-glycero-beta-D-manno-heptose-7-phosphate kinase (EC 2.7.1.167). Genes: hldE (WH96_09095, A0A0H2MIS0)
  D-glycero-beta-D-manno-heptose 1-phosphate + ATP + H(+) = ADP-D-glycero-beta-D-manno-heptose + diphosphate [RHEA:27465]
  D-glycero-beta-D-manno-heptose 7-phosphate + ATP = D-glycero-beta-D-manno-heptose 1,7-bisphosphate + ADP + H(+) [RHEA:27473]
Step 4 of 4: ADP-glyceromanno-heptose 6-epimerase (EC 5.1.3.20). Genes: hldD (WH96_01565, A0A0H2MIK1)
  ADP-D-glycero-beta-D-manno-heptose = ADP-L-glycero-beta-D-manno-heptose [RHEA:17577]
